Mucin type O-glycan biosynthesis - Acipenser ruthenus (sterlet)
KEGG pathway arut00512
Organism: Acipenser ruthenus (sterlet) (Eukaryotes > Animals > Fishes > other Actinopterygii)
Genes are placed on KEGG's reference pathway by orthology. The organism may not use every step.
Class: Metabolism > Glycan biosynthesis and metabolism

[O-glycan biosynthesis, mucin type core (module M00056, partly present)]
1. [Protein]-L-serine + UDP-N-acetyl-D-galactosamine => Tn antigen. UDP-N-acetyl-D-galactosamine + [Protein]-L-serine <=> UDP + Tn antigen (R05907, EC 2.4.1.41). Catalysed by polypeptide N-acetylgalactosaminyltransferase: 117394459, poc1bl (117394894), 117399297, 117399641, 117399665, 117400501, 117400685, 117401042, 117402755, 117404104, galntl6 (117408959), 117409136, 117409513, galnt14 (117410892), galnt2 (117411370), 117413386, 117420789, 117421468, 117422021, 117424211, 117426530, 117426955, 117427083, 117427100, 117427614, 117429534, 117429785, 117430714, 117430715, 117431673, 117432034, 117434442, galnt1 (117435229), galnt12 (117435370), 117962396, 117967081, 117972504, 117973268.
2. Tn antigen => Thomsen-Friedenreich antigen. UDP-D-galactose + Tn antigen <=> UDP + Thomsen-Friedenreich antigen (R05908, EC 2.4.1.122). Catalysed by glycoprotein-N-acetylgalactosamine 3-beta-galactosyltransferase: 117401069, 117433417, c1galt1a (117435759), 117962369; C1GALT1-specific chaperone 1: 117412652, 117430214.
3. Thomsen-Friedenreich antigen => (Gal)1 (GalNAc)1 (GlcNAc)1 (Ser/Thr)1. UDP-N-acetyl-D-glucosamine + Thomsen-Friedenreich antigen <=> UDP + G00025 (R05912, EC 2.4.1.102). Catalysed by beta-1,3-galactosyl-O-glycosyl-glycoprotein beta-1,6-N-acetylglucosaminyltransferase: 117408409, 117420839, 117420920; N-acetylglucosaminyltransferase 3, mucin type: 117428319, 117428321, 117428322, 117429747, 117962970, 117963111, 117963153, 117964306; beta-1,6-N-acetylglucosaminyltransferase 4: 117403537, 117974104.
4. From the product of step 1: Tn antigen => (GalNAc)1 (GlcNAc)1 (Ser/Thr)1. Reaction R05909. No gene is listed for this step.
5. (GalNAc)1 (GlcNAc)1 (Ser/Thr)1 => (GalNAc)1 (GlcNAc)2 (Ser/Thr)1. UDP-N-acetyl-D-glucosamine + G00028 <=> UDP + G00029 (R05915, EC 2.4.1.148). Catalysed by N-acetylglucosaminyltransferase 3, mucin type: 117428319, 117428321, 117428322, 117429747, 117962970, 117963111, 117963153, 117964306.
6. From the product of step 1: Tn antigen => (GalNAc)1 (GlcNAc)1 (Ser/Thr)1. UDP-N-acetyl-D-glucosamine + Tn antigen <=> UDP + G00031 (R05910, EC 2.4.1.102). Catalysed by beta-1,3-galactosyl-O-glycosyl-glycoprotein beta-1,6-N-acetylglucosaminyltransferase: 117408409, 117420839, 117420920.

[Further reactions]
  Tn antigen => Sialyl-Tn antigen. CMP-N-acetylneuraminate + Tn antigen <=> CMP + Sialyl-Tn antigen (R05911, EC 2.4.3.3). Catalysed by alpha-N-acetylgalactosaminide alpha-2,6-sialyltransferase (sialyltransferase 7A): 117422896, 117423165, 117423268, 117423623.
  Thomsen-Friedenreich antigen => Sialyl T antigen. CMP-N-acetylneuraminate + Thomsen-Friedenreich antigen <=> CMP + Sialyl T antigen (R05913, EC 2.4.3.4). Catalysed by beta-galactoside alpha-2,3-sialyltransferase (sialyltransferase 4A): 117399438, 117435447; beta-galactoside alpha-2,3-sialyltransferase (sialyltransferase 4B): st3gal2 (117424188), 117425331.
  Sialyl T antigen => (Gal)1 (GalNAc)1 (Neu5Ac)2 (Ser/Thr)1. CMP-N-acetylneuraminate + Sialyl T antigen <=> CMP + G00027 (R05914, EC 2.4.3.3, 2.4.3.7). Catalysed by N-acetylgalactosaminide alpha-2,6-sialyltransferase (sialyltransferase 7C): 117400557, 117416846; N-acetylgalactosaminide alpha-2,6-sialyltransferase (sialyltransferase 7D): 117421946, 117964676; alpha-N-acetylgalactosaminide alpha-2,6-sialyltransferase (sialyltransferase 7A): 117422896, 117423165, 117423268, 117423623; alpha-N-acetylgalactosaminide alpha-2,6-sialyltransferase (sialyltransferase 7B): st6galnac2 (117422897), 117423789, st6galnac (117424102).
  Thomsen-Friedenreich antigen => (Gal)1 (GalNAc)1 (Neu5Ac)1 (Ser/Thr)1. CMP-N-acetylneuraminate + Thomsen-Friedenreich antigen <=> CMP + G10794 (R12704, EC 2.4.3.3). Catalysed by alpha-N-acetylgalactosaminide alpha-2,6-sialyltransferase (sialyltransferase 7A): 117422896, 117423165, 117423268, 117423623; alpha-N-acetylgalactosaminide alpha-2,6-sialyltransferase (sialyltransferase 7B): st6galnac2, 117423789, st6galnac.
  Thomsen-Friedenreich antigen => (Gal)1 (GalNAc)1 (GlcNAc)1 (Ser/Thr)1. UDP-N-acetyl-D-glucosamine + Thomsen-Friedenreich antigen <=> UDP + G13153 (R12705). Catalysed by beta-1,3-N-acetylglucosaminyltransferase 3: 117401222, 117966163, 117966195, 117966263, 117966282, 117966310, 117968039, 117972057.
  (GalNAc)1 (GlcNAc)1 (Ser/Thr)1 => (Gal)1 (GalNAc)1 (GlcNAc)1 (Ser/Thr)1. UDP-D-galactose + G00031 <=> UDP + G00032 (R07628, EC 2.4.1.-). Catalysed by beta-1,4-galactosyltransferase 5: 117423234, 117427114.
